Organism: Carboxydocella thermautotrophica. Proteins placed by automatic annotation (unreviewed entries).

Sub-pathway: acetate and pyruvate from L-glutamate
Step 1 of 4: methylaspartate mutase (EC 5.4.99.1). Genes: glmS (CFE_0616, A0A2R4MY88), glmE (CFE_0618, A0A2R4MYD0)
  (2S,3S)-3-methyl-L-aspartate = L-glutamate [RHEA:12857]
Step 2 of 4: methylaspartate ammonia-lyase (EC 4.3.1.2). Genes: CFE_0619 (A0A2R4MY96)
  (2S,3S)-3-methyl-L-aspartate = mesaconate + NH4(+) [RHEA:12829]

Pathway: L-glutamate degradation via mesaconate pathway (amino-acid degradation) in Carboxydocella thermautotrophica.
